Exopolysaccharide biosynthesis - Serratia rhizosphaerae
KEGG pathway srhz00543
Organism: Serratia rhizosphaerae (Prokaryotes > Bacteria > Enterobacteria > Serratia)
The steps and any description are KEGG's general ones. This genome's genes are matched to them by orthology.
Class: Metabolism > Glycan biosynthesis and metabolism

Extracellular polysaccharides or exopolysaccharides (EPS) are diverse macromolecules synthesized by microorganisms and secreted into the surrounding environment. Major parts of biofilms for bacterial communities are formed by exopolysaccharides, such as colonic acid, alginate, Psl polysaccharide, poly-N-acetyl-glucosamine and vibrio polysaccharide. Other examples of EPSs include amylovoran and stewartan in plant-pathogenic bacteria, as well as industrially used xanthan.

Genes:
wcaJ (FO014_02560): undecaprenyl-phosphate glucose phosphotransferase [K03606; EC 2.7.8.31]
wecA (FO014_09295): UDP-N-acetylglucosamine--undecaprenyl-phosphate N-acetylglucosaminephosphotransferase [K02851; EC 2.7.8.33, 2.7.8.35]
wecA (FO014_19805): UDP-N-acetylglucosamine--undecaprenyl-phosphate N-acetylglucosaminephosphotransferase [K02851; EC 2.7.8.33, 2.7.8.35]
rffM (FO014_09250): lipopolysaccharide N-acetylmannosaminouronosyltransferase [K02852; EC 2.4.1.180]
FO014_09260: TDP-N-acetylfucosamine:lipid II N-acetylfucosaminyltransferase [K12582; EC 2.4.1.325]
cysE (FO014_10630): serine O-acetyltransferase [K00640; EC 2.3.1.30]
